Cell wall organisation
Carica papaya, MapMan bin assignment (PLAZA 5.0)

Identifier: 21
Child terms with annotated genes: Cell wall organisation > cellulose (44); Cell wall organisation > Casparian strip formation (7); Cell wall organisation > hemicellulose (80); Cell wall organisation > pectin (130); Cell wall organisation > cell wall proteins (64); Cell wall organisation > cell wall hydroxycinnamic acids (1); Cell wall organisation > lignin (29); Cell wall organisation > callose (14); Cell wall organisation > sporopollenin (11); Cell wall organisation > cutin and suberin (40)

Cell wall organisation > cellulose (44):
Cpa.g.c27319, Cpa.g.c27379.2, Cpa.g.c29394.1, Cpa.g.c34724, Cpa.g.sc115.8, Cpa.g.sc120.11, Cpa.g.sc124.54, Cpa.g.sc14.204, Cpa.g.sc14.205, Cpa.g.sc151.20, Cpa.g.sc151.44, Cpa.g.sc151.55, Cpa.g.sc155.22, Cpa.g.sc165.53, Cpa.g.sc169.47, Cpa.g.sc17.23, Cpa.g.sc183.4, Cpa.g.sc197.16, Cpa.g.sc2.231, Cpa.g.sc21.164, Cpa.g.sc21.97, Cpa.g.sc231.9, Cpa.g.sc36.192, Cpa.g.sc36.82, Cpa.g.sc37.202,
Cpa.g.sc38.32, Cpa.g.sc39.81, Cpa.g.sc4.224, Cpa.g.sc4.225, Cpa.g.sc42.130, Cpa.g.sc46.179, Cpa.g.sc49.102, Cpa.g.sc49.34, Cpa.g.sc49.66, Cpa.g.sc50.122, Cpa.g.sc55.112, Cpa.g.sc55.139, Cpa.g.sc64.114, Cpa.g.sc7.99, Cpa.g.sc72.37, Cpa.g.sc88.37, Cpa.g.sc9.104, Cpa.g.sc92.50, Cpa.g.sc97.52

Cell wall organisation > Casparian strip formation (7):
Cpa.g.sc104.91, Cpa.g.sc14.99, Cpa.g.sc195.19, Cpa.g.sc252.13, Cpa.g.sc252.9, Cpa.g.sc350.5, Cpa.g.sc95.69

Cell wall organisation > hemicellulose (80):
Cpa.g.sc74.20, Cpa.g.sc86.73, Cpa.g.sc17.103, Cpa.g.sc106.113, Cpa.g.sc1145.1, Cpa.g.sc6.1, Cpa.g.sc426.3, Cpa.g.sc1.14, Cpa.g.sc113.22, Cpa.g.sc21.55, Cpa.g.sc6.153, Cpa.g.sc1.13, Cpa.g.sc49.61, Cpa.g.sc152.19, Cpa.g.sc1.58, Cpa.g.sc160.18, Cpa.g.c46053, Cpa.g.sc19.164, Cpa.g.sc366.2, Cpa.g.sc13.296, Cpa.g.c35870, Cpa.g.sc33.19, Cpa.g.sc14.73, Cpa.g.sc21.96, Cpa.g.sc34.173,
Cpa.g.sc19.165, Cpa.g.sc49.12, Cpa.g.sc151.45, Cpa.g.sc3.299, Cpa.g.sc131.63, Cpa.g.sc64.86, Cpa.g.sc42.120, Cpa.g.sc55.103, Cpa.g.sc6.16, Cpa.g.c43728, Cpa.g.sc8.105, Cpa.g.sc5.228, Cpa.g.sc19.162, Cpa.g.sc341.1, Cpa.g.sc48.45, Cpa.g.sc16.63, Cpa.g.sc37.85, Cpa.g.sc37.101, Cpa.g.sc5.324, Cpa.g.sc3.255, Cpa.g.sc286.11, Cpa.g.sc178.24, Cpa.g.c29045.2, Cpa.g.sc160.31, Cpa.g.sc57.52,
Cpa.g.sc97.96, Cpa.g.c36817, Cpa.g.sc87.79, Cpa.g.sc11.96, Cpa.g.sc19.125, Cpa.g.sc808.2, Cpa.g.sc32.97, Cpa.g.sc38.66, Cpa.g.sc7.258, Cpa.g.sc5.88, Cpa.g.sc1.180, Cpa.g.sc9.211, Cpa.g.sc33.40, Cpa.g.sc828.1, Cpa.g.sc57.37, Cpa.g.c30133, Cpa.g.sc13.182, Cpa.g.sc5.227, Cpa.g.sc286.3, Cpa.g.sc1.221, Cpa.g.sc720.2, Cpa.g.sc103.100, Cpa.g.sc102.19, Cpa.g.sc14.55, Cpa.g.sc160.19,
Cpa.g.sc33.41, Cpa.g.sc12.295, Cpa.g.sc151.46, Cpa.g.sc6.15, Cpa.g.sc47.50

Cell wall organisation > pectin (130):
- Cpa.g.c25723.2
- Cpa.g.c33237.2
- Cpa.g.sc0.14
- Cpa.g.sc1.171
- Cpa.g.sc106.54
- Cpa.g.sc107.67
- Cpa.g.sc1071.2
- Cpa.g.sc116.68
- Cpa.g.sc116.69
- Cpa.g.sc12.174
- Cpa.g.sc124.47
- Cpa.g.sc125.9
- Cpa.g.sc129.62
- Cpa.g.sc1291.2
- Cpa.g.sc136.66
- Cpa.g.sc14.109
- Cpa.g.sc14.240
- Cpa.g.sc14.39
- Cpa.g.sc140.31
- Cpa.g.sc140.32
- Cpa.g.sc143.4
- Cpa.g.sc143.7
- Cpa.g.sc145.12
- Cpa.g.sc145.14
- Cpa.g.sc145.20
- Cpa.g.sc146.24
- Cpa.g.sc1461.3
- Cpa.g.sc151.18
- Cpa.g.sc151.19
- Cpa.g.sc152.39
- Cpa.g.sc1540.1
- Cpa.g.sc1615.1
- Cpa.g.sc166.29
- Cpa.g.sc166.30
- Cpa.g.sc166.31
- Cpa.g.sc17.208
- Cpa.g.sc176.30
- Cpa.g.sc18.155
- Cpa.g.sc18.156
- Cpa.g.sc18.164
- Cpa.g.sc18.217
- Cpa.g.sc18.25
- Cpa.g.sc184.13
- Cpa.g.sc1973.3
- Cpa.g.sc198.15
- Cpa.g.sc20.75
- Cpa.g.sc216.21
- Cpa.g.sc217.17
- Cpa.g.sc24.26
- Cpa.g.sc25.193
- Cpa.g.sc25.194
- Cpa.g.sc25.44
- Cpa.g.sc25.57
- Cpa.g.sc28.1
- Cpa.g.sc28.48
- Cpa.g.sc289.1
- Cpa.g.sc29.158
- Cpa.g.sc3.226
- Cpa.g.sc3.25
- Cpa.g.sc3.26
- Cpa.g.sc3.28
- Cpa.g.sc3.309
- Cpa.g.sc3.310
- Cpa.g.sc3.77
- Cpa.g.sc30.123
- Cpa.g.sc30.124
- Cpa.g.sc30.125
- Cpa.g.sc30.157
- Cpa.g.sc32.74
- Cpa.g.sc33.137
- Cpa.g.sc33.138
- Cpa.g.sc33.202
- Cpa.g.sc33.89
- Cpa.g.sc34.155
- Cpa.g.sc34.171
- Cpa.g.sc34.172
- Cpa.g.sc34.175
- Cpa.g.sc344.2
- Cpa.g.sc344.3
- Cpa.g.sc36.102
- Cpa.g.sc37.144
- Cpa.g.sc37.29
- Cpa.g.sc4.36
- Cpa.g.sc41.94
- Cpa.g.sc42.121
- Cpa.g.sc42.185
- Cpa.g.sc46.52
- Cpa.g.sc46.53
- Cpa.g.sc473.3
- Cpa.g.sc48.111
- Cpa.g.sc48.113
- Cpa.g.sc48.169
- Cpa.g.sc48.170
- Cpa.g.sc48.227
- Cpa.g.sc489.8
- Cpa.g.sc5.111
- Cpa.g.sc5.133
- Cpa.g.sc5.270
- Cpa.g.sc50.162
- Cpa.g.sc51.17
- Cpa.g.sc52.23
- Cpa.g.sc53.152
- Cpa.g.sc57.34
- Cpa.g.sc59.133
- Cpa.g.sc59.92
- Cpa.g.sc6.189
- Cpa.g.sc63.51
- Cpa.g.sc64.120
- Cpa.g.sc64.121
- Cpa.g.sc66.79
- Cpa.g.sc69.35
- Cpa.g.sc69.37
- Cpa.g.sc69.38
- Cpa.g.sc69.39
- Cpa.g.sc69.40
- Cpa.g.sc69.85
- Cpa.g.sc8.183
- Cpa.g.sc8.283
- Cpa.g.sc80.53
- Cpa.g.sc82.46
- Cpa.g.sc82.68
- Cpa.g.sc82.70
- Cpa.g.sc860.2
- Cpa.g.sc862.2
- Cpa.g.sc92.36
- Cpa.g.sc92.98
- Cpa.g.sc920.1
- Cpa.g.sc93.34
- Cpa.g.sc99.11
- Cpa.g.sc991.2

Cell wall organisation > cell wall proteins (64):
Cpa.g.sc1500.3, Cpa.g.sc103.73, Cpa.g.sc3.36, Cpa.g.sc1082.3, Cpa.g.c34016, Cpa.g.sc260.6, Cpa.g.sc151.28, Cpa.g.sc1351.1, Cpa.g.sc90.39, Cpa.g.sc136.32, Cpa.g.sc1470.1, Cpa.g.sc357.3, Cpa.g.sc111.17, Cpa.g.sc146.63, Cpa.g.sc23.120, Cpa.g.c34171, Cpa.g.sc80.51, Cpa.g.sc171.13, Cpa.g.sc178.23, Cpa.g.sc1.419, Cpa.g.sc57.49, Cpa.g.sc216.12, Cpa.g.sc14.166, Cpa.g.sc81.134, Cpa.g.sc33.120,
Cpa.g.c32025, Cpa.g.sc34.48, Cpa.g.sc45.61, Cpa.g.sc83.65, Cpa.g.sc23.158, Cpa.g.sc66.89, Cpa.g.sc64.63, Cpa.g.sc20.162, Cpa.g.sc18.139, Cpa.g.sc100.24, Cpa.g.sc58.82, Cpa.g.sc130.48, Cpa.g.sc119.14, Cpa.g.sc121.25, Cpa.g.sc65.122, Cpa.g.sc51.87, Cpa.g.sc42.23, Cpa.g.sc29.39, Cpa.g.sc52.55, Cpa.g.sc2.303, Cpa.g.sc19.63, Cpa.g.sc187.4, Cpa.g.sc5.296, Cpa.g.sc26.280, Cpa.g.sc222.22,
Cpa.g.sc1.46, Cpa.g.sc14.96, Cpa.g.sc65.111, Cpa.g.sc12.146, Cpa.g.sc987.3, Cpa.g.sc216.24, Cpa.g.sc62.72, Cpa.g.sc5.156, Cpa.g.sc165.4, Cpa.g.sc976.1, Cpa.g.sc244.12, Cpa.g.sc62.116, Cpa.g.sc34.142, Cpa.g.sc42.24

Cell wall organisation > cell wall hydroxycinnamic acids (1):
- Cpa.g.sc23.113

Cell wall organisation > lignin (29):
- Cpa.g.c40446
- Cpa.g.c40679
- Cpa.g.sc10.53
- Cpa.g.sc106.91
- Cpa.g.sc107.41
- Cpa.g.sc139.14
- Cpa.g.sc140.2
- Cpa.g.sc148.36
- Cpa.g.sc150.26
- Cpa.g.sc150.27
- Cpa.g.sc158.10
- Cpa.g.sc1655.2
- Cpa.g.sc198.21
- Cpa.g.sc2.170
- Cpa.g.sc200.28
- Cpa.g.sc21.27
- Cpa.g.sc233.8
- Cpa.g.sc3.161
- Cpa.g.sc336.3
- Cpa.g.sc56.120
- Cpa.g.sc6.180
- Cpa.g.sc6.208
- Cpa.g.sc6.209
- Cpa.g.sc6.95
- Cpa.g.sc81.112
- Cpa.g.sc84.5
- Cpa.g.sc85.78
- Cpa.g.sc85.79
- Cpa.g.sc92.62

Cell wall organisation > callose (14):
Cpa.g.sc50.99 Cpa.g.sc4.54 Cpa.g.sc25.167 Cpa.g.sc2050.2 Cpa.g.sc152.27 Cpa.g.sc189.7 Cpa.g.sc858.3 Cpa.g.sc37.95 Cpa.g.sc42.151 Cpa.g.sc3407.1 Cpa.g.sc4.57 Cpa.g.sc2.222 Cpa.g.sc116.58 Cpa.g.c46836

Cell wall organisation > sporopollenin (11):
- Cpa.g.sc85.29
- Cpa.g.sc1.177
- Cpa.g.sc2.119
- Cpa.g.sc37.200
- Cpa.g.sc56.111
- Cpa.g.sc12.83
- Cpa.g.sc350.7
- Cpa.g.sc101.53
- Cpa.g.sc12.135
- Cpa.g.sc43.68
- Cpa.g.sc38.68

Cell wall organisation > cutin and suberin (40):
Cpa.g.c28553.2 Cpa.g.c35137 Cpa.g.sc0.134 Cpa.g.sc1.152 Cpa.g.sc10.254 Cpa.g.sc107.84 Cpa.g.sc11.13 Cpa.g.sc11.16 Cpa.g.sc112.48 Cpa.g.sc1135.1 Cpa.g.sc123.52 Cpa.g.sc128.44 Cpa.g.sc131.52 Cpa.g.sc1345.1 Cpa.g.sc163.9 Cpa.g.sc19.286 Cpa.g.sc21.117 Cpa.g.sc214.17 Cpa.g.sc2179.1 Cpa.g.sc23.164 Cpa.g.sc259.2 Cpa.g.sc3.129 Cpa.g.sc3.80 Cpa.g.sc32.117 Cpa.g.sc360.1
Cpa.g.sc41.48 Cpa.g.sc494.4 Cpa.g.sc51.24 Cpa.g.sc51.25 Cpa.g.sc51.28 Cpa.g.sc51.29 Cpa.g.sc51.31 Cpa.g.sc73.10 Cpa.g.sc73.7 Cpa.g.sc75.22 Cpa.g.sc8.154 Cpa.g.sc808.3 Cpa.g.sc84.32 Cpa.g.sc96.16 Cpa.g.sc989.1
